Protoheme biosynthesis in Capnocytophaga granulosa

Class: Porphyrin-containing compound metabolism. Proteins placed by automatic annotation (unreviewed entries).

Sub-pathway: protoheme from protoporphyrin-IX
Step 1 of 1: protoporphyrin ferrochelatase (EC 4.98.1.1); coproporphyrin ferrochelatase (EC 4.99.1.9). Genes: hemH (SAMN05444420_102282, A0A1H2TQV3)
  heme b + 2 H(+) = protoporphyrin IX + Fe(2+) [RHEA:22584]
  Fe-coproporphyrin III + 2 H(+) = coproporphyrin III + Fe(2+) [RHEA:49572]
